# Terpenoid backbone biosynthesis - Rhodoferax sp. WC2427
KEGG pathway rhof00900
Organism: Rhodoferax sp. WC2427 (Prokaryotes > Bacteria > Betaproteobacteria > Rhodoferax)
The steps and any description are KEGG's general ones. This genome's genes are matched to them by orthology.
Class: Metabolism > Metabolism of terpenoids and polyketides

Terpenoids, also known as isoprenoids, are a large class of natural products consisting of isoprene (C5) units. There are two biosynthetic pathways, the mevalonate pathway and the non-mevalonate pathway or the MEP/DOXP pathway, for the terpenoid building blocks: isopentenyl diphosphate (IPP) and dimethylallyl diphosphate (DMAPP). The action of prenyltransferases then generates higher-order building blocks: geranyl diphosphate (GPP), farsenyl diphosphate (FPP), and geranylgeranyl diphosphate (GGPP), which are the precursors of monoterpenoids (C10), sesquiterpenoids (C15), and diterpenoids (C20), respectively. Condensation of these building blocks gives rise to the precursors of sterols (C30) and carotenoids (C40). The MEP/DOXP pathway is absent in higher animals and fungi, but in green plants the MEP/DOXP and mevalonate pathways co-exist in separate cellular compartments. The MEP/DOXP pathway, operating in the plastids, is responsible for the formation of essential oil monoterpenes and linalyl acetate, some sesquiterpenes, diterpenes, and carotenoids and phytol. The mevalonate pathway, operating in the cytosol, gives rise to triterpenes, sterols, and most sesquiterpenes.

## C5 isoprenoid biosynthesis, non-mevalonate pathway (module M00096, partly present)
(1) D-Glyceraldehyde 3-phosphate + Pyruvate <=> 1-Deoxy-D-xylulose 5-phosphate. Pyruvate + D-Glyceraldehyde 3-phosphate <=> 1-Deoxy-D-xylulose 5-phosphate + CO2 (R05636, EC 2.2.1.7). Catalysed by 1-deoxy-D-xylulose-5-phosphate synthase: dxs (AB3G31_05055).
(2) 1-Deoxy-D-xylulose 5-phosphate => 2-C-Methyl-D-erythritol 4-phosphate. 2-C-Methyl-D-erythritol 4-phosphate + NADP+ <=> 1-Deoxy-D-xylulose 5-phosphate + NADPH + H+ (R05688, EC 1.1.1.267). Catalysed by 1-deoxy-D-xylulose-5-phosphate reductoisomerase: ispC (AB3G31_05175).
(3) 2-C-Methyl-D-erythritol 4-phosphate => 4-(Cytidine 5'-diphospho)-2-C-methyl-D-erythritol. 2-C-Methyl-D-erythritol 4-phosphate + CTP <=> 4-(Cytidine 5'-diphospho)-2-C-methyl-D-erythritol + Diphosphate (R05633, EC 2.7.7.60). Catalysed by 2-C-methyl-D-erythritol 4-phosphate cytidylyltransferase: ispD (AB3G31_09785).
(4) 4-(Cytidine 5'-diphospho)-2-C-methyl-D-erythritol => 2-Phospho-4-(cytidine 5'-diphospho)-2-C-methyl-D-erythritol. 4-(Cytidine 5'-diphospho)-2-C-methyl-D-erythritol + ATP <=> 2-Phospho-4-(cytidine 5'-diphospho)-2-C-methyl-D-erythritol + ADP (R05634, EC 2.7.1.148). Catalysed by 4-diphosphocytidyl-2-C-methyl-D-erythritol kinase: ispE (AB3G31_02990).
(5) 2-Phospho-4-(cytidine 5'-diphospho)-2-C-methyl-D-erythritol => 2-C-Methyl-D-erythritol 2,4-cyclodiphosphate. 2-Phospho-4-(cytidine 5'-diphospho)-2-C-methyl-D-erythritol <=> 2-C-Methyl-D-erythritol 2,4-cyclodiphosphate + CMP (R05637, EC 4.6.1.12). Catalysed by 2-C-methyl-D-erythritol 2,4-cyclodiphosphate synthase: ispF (AB3G31_09790).
(6) 2-C-Methyl-D-erythritol 2,4-cyclodiphosphate => 1-Hydroxy-2-methyl-2-butenyl 4-diphosphate. 2-C-Methyl-D-erythritol 2,4-cyclodiphosphate + 2 Reduced ferredoxin <=> 1-Hydroxy-2-methyl-2-butenyl 4-diphosphate + H2O + 2 Oxidized ferredoxin (R08689, EC 1.17.7.1). Catalysed by (E)-4-hydroxy-3-methylbut-2-enyl-diphosphate synthase: ispG (AB3G31_09245). Alternatively: 1-Hydroxy-2-methyl-2-butenyl 4-diphosphate + H2O + Oxidized flavodoxin <=> 2-C-Methyl-D-erythritol 2,4-cyclodiphosphate + Reduced flavodoxin (R10859, EC 1.17.7.3). Catalysed by (E)-4-hydroxy-3-methylbut-2-enyl-diphosphate synthase: ispG.
(7) 1-Hydroxy-2-methyl-2-butenyl 4-diphosphate => Isopentenyl diphosphate. 1-Hydroxy-2-methyl-2-butenyl 4-diphosphate + 2 Reduced ferredoxin + 2 H+ <=> Isopentenyl diphosphate + 2 Oxidized ferredoxin + H2O (R05884, EC 1.17.7.4). Catalysed by 4-hydroxy-3-methylbut-2-en-1-yl diphosphate reductase: ispH (AB3G31_05445).
(8) Isopentenyl diphosphate <=> Dimethylallyl diphosphate. Reaction R01123. No gene is listed for this step.

## C10-C20 isoprenoid biosynthesis, bacteria (module M00364, partly present)
(1) Dimethylallyl diphosphate + Isopentenyl diphosphate => Geranyl diphosphate. Dimethylallyl diphosphate + Isopentenyl diphosphate <=> Diphosphate + Geranyl diphosphate (R01658, EC 2.5.1.1). Catalysed by farnesyl diphosphate synthase: AB3G31_05050.
(2) Geranyl diphosphate + Isopentenyl diphosphate => trans,trans-Farnesyl diphosphate. Geranyl diphosphate + Isopentenyl diphosphate <=> Diphosphate + trans,trans-Farnesyl diphosphate (R02003, EC 2.5.1.10). Catalysed by farnesyl diphosphate synthase: AB3G31_05050.
(3) trans,trans-Farnesyl diphosphate + Isopentenyl diphosphate => Geranylgeranyl diphosphate. Reaction R02061. No gene is listed for this step.

## Further reactions
  Acetyl-CoA <=> Acetoacetyl-CoA. 2 Acetyl-CoA <=> CoA + Acetoacetyl-CoA (R00238, EC 2.3.1.16, 2.3.1.9). Catalysed by acetyl-CoA C-acetyltransferase: AB3G31_05740, AB3G31_12085, bktB (AB3G31_13825), AB3G31_17595, AB3G31_19020.
  1-Hydroxy-2-methyl-2-butenyl 4-diphosphate => Dimethylallyl diphosphate. Dimethylallyl diphosphate + 2 Oxidized ferredoxin + H2O <=> 1-Hydroxy-2-methyl-2-butenyl 4-diphosphate + 2 Reduced ferredoxin + 2 H+ (R08210, EC 1.17.7.4). Catalysed by 4-hydroxy-3-methylbut-2-en-1-yl diphosphate reductase: ispH.
  trans,trans-Farnesyl diphosphate => di-trans,poly-cis-Undecaprenyl diphosphate. trans,trans-Farnesyl diphosphate + 8 Isopentenyl diphosphate <=> di-trans,poly-cis-Undecaprenyl diphosphate + 8 Diphosphate (R06447, EC 2.5.1.31). Catalysed by undecaprenyl diphosphate synthase: uppS (AB3G31_05165).
  trans,trans-Farnesyl diphosphate => all-trans-Octaprenyl diphosphate. trans,trans-Farnesyl diphosphate + 5 Isopentenyl diphosphate <=> all-trans-Octaprenyl diphosphate + 5 Diphosphate (R09248, EC 2.5.1.90). Catalysed by octaprenyl-diphosphate synthase: AB3G31_16580.
  S-Farnesyl protein => Protein C-terminal S-farnesyl-L-cysteine. S-Farnesyl protein + H2O <=> Protein C-terminal S-farnesyl-L-cysteine + Peptide (R09845, EC 3.4.24.84). Catalysed by STE24 endopeptidase: AB3G31_07535.

## Compounds on the reference map, across all species
Pyruvate; Acetyl-CoA; D-Glyceraldehyde 3-phosphate; Isopentenyl diphosphate; Dimethylallyl diphosphate; Acetoacetyl-CoA; Geranyl diphosphate; Geranylgeranyl diphosphate; (S)-3-Hydroxy-3-methylglutaryl-CoA; (R)-Mevalonate; trans,trans-Farnesyl diphosphate; (R)-5-Phosphomevalonate; (2E,6E)-Farnesol; (R)-5-Diphosphomevalonate; all-trans-Hexaprenyl diphosphate; cis-1,4-Polyisoprene; 2-trans,6-trans-Farnesal; all-trans-Nonaprenyl diphosphate; all-trans-Octaprenyl diphosphate; all-trans-Heptaprenyl diphosphate; all-trans-Pentaprenyl diphosphate; Protein C-terminal S-farnesyl-L-cysteine; di-trans,poly-cis-Undecaprenyl diphosphate; Protein C-terminal S-farnesyl-L-cysteine methyl ester; Phytyl diphosphate; ditrans,polycis-Polyprenyl diphosphate; Polyprenol; 2-C-Methyl-D-erythritol 4-phosphate; 4-(Cytidine 5'-diphospho)-2-C-methyl-D-erythritol; 2-Phospho-4-(cytidine 5'-diphospho)-2-C-methyl-D-erythritol; 1-Deoxy-D-xylulose 5-phosphate; 2-C-Methyl-D-erythritol 2,4-cyclodiphosphate; 1-Hydroxy-2-methyl-2-butenyl 4-diphosphate; Isoprene; 2-cis,6-trans-Farnesyl diphosphate; all-trans-Decaprenyl diphosphate; trans,octacis-Decaprenyl diphosphate; Farnesylcysteine; 2-cis,6-cis-Farnesyl diphosphate; tritrans,heptacis-Undecaprenyl diphosphate; trans,polycis-Polyprenyl diphosphate; S-Farnesyl protein; trans,trans-Farnesyl phosphate; Isopentenyl phosphate; (R)-Mevalonate 3-phosphate; (R)-Mevalonate 3,5-bisphosphate; trans-Anhydromevalonate 5-phosphate

## Related pathways
  Glycolysis / Gluconeogenesis; Ubiquinone and other terpenoid-quinone biosynthesis; Cysteine and methionine metabolism; Carotenoid biosynthesis
